Organism: Flavobacterium sinopsychrotolerans. Proteins placed by automatic annotation (unreviewed entries).

Sub-pathway: L-alanine and anthranilate from L-kynurenine
Step 1 of 1: kynureninase (EC 3.7.1.3). Genes: kynU (SAMN04487942_3111, A0A1H8QRT2)
  3-hydroxy-L-kynurenine + H2O = 3-hydroxyanthranilate + L-alanine + H(+) [RHEA:25143]
  L-kynurenine + H2O = anthranilate + L-alanine + H(+) [RHEA:16813]

Pathway: L-kynurenine degradation (amino-acid degradation) in Flavobacterium sinopsychrotolerans.
